One subsystem of AGORA2 Bacillus megaterium NCT 2, a genome-scale metabolic model of Bacillus megaterium NCT 2, version 2.01: 33 reactions and 49 genes.

reaction | equation | compartment | EC | gene rule | PMID
5-deoxyadenosine nuclosidase | 5-Deoxyadenosine + H2O → 5-deoxyribose + Adenine | cytosol | - | - | -
acetylornithine transaminase | N(2)-acetyl-L-ornithine + 2-Oxoglutarate ⇌ 2-acetamido-5-oxopentanoate + L-glutamate | cytosol | 2.6.1.11 | 1138452.3.583_7.peg | -
glutamate 5-kinase | ATP + L-glutamate → ADP + L-Glutamate 5-phosphate | cytosol | 2.7.2.11 | 1138452.3.1984.peg or 1138452.3.4767.peg | -
Glutamate-5-semialdehyde dehydrogenase, reversible | L-Glutamate 5-phosphate + H+ + NADPH ⇌ L-Glutamate 5-semialdehyde + NADP+ + phosphate | cytosol | 1.2.1.41 | 1138452.3.1985.peg | -
ornithine transacetylase | N(2)-acetyl-L-ornithine + L-glutamate ⇌ N-acetyl-L-glutamate(2-) + Ornithine | cytosol | 2.3.1.35 | 1138452.3.3579_17.peg | -
acetylglutamate kinase | N-acetyl-L-glutamate(2-) + ATP → N-acetyl-L-gamma-glutamyl phosphate(3-) + ADP | cytosol | 2.7.2.8 | 1138452.3.584_19_1.peg | -
ornithine cyclodeaminase | Ornithine → Ammonium + L-proline | cytosol | 4.3.1.12 | 1138452.3.5548.peg | -
L-ProlineNADP+ 5-oxidoreductase | NADP+ + L-proline ⇌ 1-Pyrroline-5-carboxylate + 2 H+ + NADPH | cytosol | 1.5.1.2 | OEA_RS05795 or OEA_RS16690 or OEA_RS18075 | -
L-Proline,2-oxoglutarate:oxygen oxidoreductase (4-hydroxylating) | 2-Oxoglutarate + O2 + L-proline → trans-4-hydroxy-L-proline + CO2 + Succinate | cytosol | 1.14.11.2 | OEA_RS13200 | -
Proline dehydrogenase (trans-4-Hydroxy-L-proline) | trans-4-hydroxy-L-proline + FAD ⇌ L-1-Pyrroline-3-hydroxy-5-carboxylate + FADH2 + H+ | cytosol | 1.5.99.8 | OEA_RS02425 or OEA_RS08690 or OEA_RS02820 | -
L-ProlineNAD+ 5-Oxidoreductase | NAD+ + L-proline → 1-Pyrroline-5-carboxylate + 2 H+ + NADH | cytosol | 1.5.1.2, 1.5.99.8 | OEA_RS18075 or OEA_RS05795 or OEA_RS16690 | -
Proline Dehydrogenase | FAD + L-proline → 1-Pyrroline-5-carboxylate + FADH2 + H+ | cytosol | 1.5.-.-, 1.5.99.8 | OEA_RS02425 or OEA_RS08690 or OEA_RS02820 | -
ornithine transaminase | 2-Oxoglutarate + Ornithine → L-Glutamate 5-semialdehyde + L-glutamate | cytosol | 2.6.1.13 | OEA_RS24790 | -
Adenosylmethionine Decarboxylase | S-Adenosyl-L-methionine + H+ → S-Adenosylmethioninamine + CO2 | cytosol | 4.1.1.50 | OEA_RS04080 | -
allophanate hydrolase | Allophanate + H2O + 3 H+ → 2 CO2 + 2 Ammonium | cytosol | 3.5.1.54 | OEA_RS23170 or ((OEA_RS23260 or OEA_RS15560) and (OEA_RS15555 or OEA_RS23265)) | -
amidase | 4-Guanidinobutanamide + H2O → 4-Guanidinobutanoate + Ammonium | cytosol | 3.5.1.4 | OEA_RS21875 or OEA_RS19570 | -
amidase | H2O + 2-Phenylacetamide → Ammonium + phenylacetate | cytosol | 3.5.1.4 | OEA_RS21875 or OEA_RS19570 | -
amidase | Acetamide + H2O → Acetate + Ammonium | cytosol | 3.5.1.4 | OEA_RS21875 or OEA_RS19570 | -
amidase | Acrylamide + H2O → acrylate + Ammonium | cytosol | 3.5.1.4 | OEA_RS21875 or OEA_RS19570 | -
arginine decarboxylase | L-arginine + H+ → agmatinium(2+) + CO2 | cytosol | 4.1.1.19 | OEA_RS21370 | -
agmatinase | agmatinium(2+) + H2O → Putrescine + Urea | cytosol | 3.5.3.11 | OEA_RS01890 | -
Putrescine Transaminase | 2-Oxoglutarate + Putrescine → 4-Aminobutanal + L-glutamate | cytosol | 2.6.1.29 | OEA_RS23745 | -
urease | H2O + 2 H+ + Urea → CO2 + 2 Ammonium | cytosol | 3.5.1.5 | (OEA_RS12575 and OEA_RS12570 and OEA_RS12580) or (OEA_RS12585 and OEA_RS12595 and OEA_RS12600 and OEA_RS12590) | -
L-Erythro-4-Hydroxyglutamate:2-Oxoglutarate Aminotransferase | 2-Oxoglutarate + erythro-4-hydroxy-L-glutamate(1-) → 4-hydroxy-2-oxoglutarate(2-) + L-glutamate | cytosol | 2.6.1.1 | OEA_RS14135 or OEA_RS21155 or OEA_RS15825 or OEA_RS03130 or OEA_RS12510 or OEA_RS12120 or OEA_RS17160 | -
2-dehydro-3-deoxy-phosphogluconate aldolase | 4-hydroxy-2-oxoglutarate(2-) ⇌ glyoxylate + Pyruvate | cytosol | 4.1.2.14 | OEA_RS12655 and OEA_RS12655 | -
methylthioadenosine nucleosidase | 5-Methylthioadenosine + H2O → 5-Methylthio-D-ribose + Adenine | cytosol | 3.2.2.16 | OEA_RS04900 and OEA_RS04900 | -
5-methylthioribose kinase | 5-Methylthio-D-ribose + ATP → 5-Methylthio-5-deoxy-D-ribose 1-phosphate + ADP + H+ | cytosol | 2.7.1.100 | OEA_RS21880 | -
5-Methylthioribose-1-Phosphate Isomerase | 5-Methylthio-5-deoxy-D-ribose 1-phosphate ⇌ 5-Methylthio-5-deoxy-D-ribulose 1-phosphate | cytosol | 5.3.1.23 | OEA_RS21885 | -
5-Methylthio-5-Deoxy-D-Ribulose 1-Phosphate Dehydratase | 5-Methylthio-5-deoxy-D-ribulose 1-phosphate → 2,3-diketo-5-methylthio-1-phosphopentane + H2O | cytosol | 4.2.1.109 | OEA_RS21855 | -
Nitric Oxide Synthase (Intermediate Forming) | L-arginine + H+ + NADPH + O2 → H2O + NADP+ + N-(omega)-Hydroxyarginine | cytosol | 1.14.13.39 | OEA_RS26280 | -
N-(omega)-Hydroxyarginine,NADPH:oxygen oxidoreductase (nitric-oxide-forming) | NADPH + 2 N-(omega)-Hydroxyarginine + 2 O2 → 2 L-citrulline + 2 H2O + H+ + NADP+ + 2 Nitric oxide | cytosol | 1.14.13.165 | OEA_RS26280 | -
Spermidine acetyltransferase | Acetyl-CoA + Spermidine → N(1)-acetylspermidinium(2+) + CoA + H+ | cytosol | 2.3.1.57 | OEA_RS19560 or OEA_RS20760 or OEA_RS09145 | -
Spermidine acetyltransferase (N8) | Acetyl-CoA + Spermidine → CoA + H+ + N(8)-acetylspermidinium(2+) | cytosol | 2.3.1.57, 2.6.1.29 | OEA_RS09145 or OEA_RS19560 or OEA_RS20760 | -

Subsystem: Arginine and proline metabolism